thiamine diphosphate biosynthesis IV (eukaryotes)

Organism: Sphagnum fallax
Source: SfallaxCyc enzyme list, placed on PMN pathways by enzyme name (computationally predicted pathway/genome database)

Reaction steps:
1. 4-methyl-5-(2-phosphooxyethyl)thiazole + 4-amino-2-methyl-5-(diphosphooxymethyl)pyrimidine + H+ => thiamine phosphate + diphosphate (EC 2.5.1.3; THI-P-SYN-RXN)
   enzyme: thiamine phosphate synthase, encoded by Sphfalx13G044700, Sphfalx15G081000, Sphfalx03G084400
2. thiamine phosphate + H2O => thiamine + phosphate (EC 3.1.3.100; RXNQT-4191)
   no enzyme is linked to this step in the database
3. thiamine + ATP => H+ + thiamine diphosphate + AMP (EC 2.7.6.2; THIAMIN-PYROPHOSPHOKINASE-RXN)
   enzyme: thiamine pyrophosphokinase, encoded by Sphfalx09G081900, Sphfalx17G045700, Sphfalx17G050100, Sphfalx19G050500

Genes (7): Sphfalx13G044700, Sphfalx15G081000, Sphfalx03G084400, Sphfalx09G081900, Sphfalx17G045700, Sphfalx17G050100, Sphfalx19G050500

Identifier: PWY-6908
Synonyms: thiamin diphosphate biosynthesis IV (eukaryotes); vitamin B1 biosynthesis IV (eukaryotes); thiamine diphosphate biosynthesis (plants)
Pathway class: Thiamine Diphosphate Biosynthesis
Part of: superpathway of thiamine diphosphate biosynthesis III (eukaryotes)
Linked pathways: 4-amino-2-methyl-5-(diphosphooxymethyl)pyrimidine -> 4-amino-2-methyl-5-diphosphomethylpyrimidine biosynthesis II; 4-methyl-5-(2-phosphooxyethyl)thiazole -> thiazole biosynthesis III (eukaryotes)
Evidence in the reference record: computational

Summary (from the reference record of this pathway):
General Background Thiamine diphosphate, also known as vitamin B1, is known to play a fundamental role in energy metabolism. It is an essential cofactor for a variety of enzymes such as transketolase, pyruvate dehydrogenase, pyruvate decarboxylase, and α-ketoglutarate dehydrogenase [PMID 15326535]. Its discovery followed from the original early research on the anti-beriberi factor found in rice bran. Beriberi, a neurological disease, was particularly prevalent in Asia, where the refining of rice resulted in the removal of the thiamine-containing husk. Thiamine is synthesized de novo by microorganisms, plants and some lower eukaryotes (e.g. Plasmodium), but not by higher eukaryotes, which must obtain it through their diet. About This Pathway Thiamine biosynthesis is composed of the separate formation of the pyrimidine and thiazole moieties, which are subsequently coupled to form thiamine phosphate (see thiamine diphosphate biosynthesis II (Bacillus)). This pathway describes the last part of the thiamine biosynthesis pathway in Staphylococcus aureus - the coupling of the two moieties of thiamine, the thiazole and the pyrimidine, forming thiamine phosphate, and its phosphorylation to the biologically active form, thiamine diphosphate. While most bacteria achieve this phosphorylation in a single step, catalyzed by thiamine monophosphate kinase (thiL) (see thiamine diphosphate biosynthesis II (Bacillus)), eukaryotes lack that enzyme and instead utilize a pathway where thiamine phosphate is first dephosphorylated to thiamine, which is then diphosphorylated to thiamine diphosphate (see superpathway of thiamine diphosphate biosynthesis III (eukaryotes)) [PMID 19888457]. The first step in this pathway is catalyzed in Arabidopsis by the TH1 gene product, a multifunctional, chloroplast-localized protein capable of catalyzing several sequential steps in thiamine (vitamin B1) biosynthesis [PMID 17174261, 16666289]. The next step, Thiamine phosphate phosphatase, has been detected in partially purified Arabidopsis extracts, and was associated with a low molecular weight (~10 kD) protein [PMID 16666289]. However, the exact identity of this enzyme is still not known. The last step in the pathway is catalyzed in Arabidopsis by two similar cytosolic proteins, TPK1 and TPK2 [PMID 17611796]. The subcellular compartmentalization of thiamine biosynthesis is a subject of on-going investigation. While the Arabidopsis proteins TH1, ThiC, and TH1, which catalyze the early parts of the pathway, all localize to the chloroplasts [PMID 18048325, 18332905, 17174261, 11575719], the downstream TPK1 and TPK2 enzymes are both cytosolic in Arabidopsis [PMID 17611796], suggesting that intermediates in the vitamin B1 biosynthesis pathway may need to be transported out of organelles for TPP synthesis to be completed.
